Sphingolipid metabolism - Oceanotoga sp. DSM 15011
KEGG pathway ocs00600
Organism: Oceanotoga sp. DSM 15011 (Prokaryotes > Bacteria > Thermotogota > Oceanotoga)
Projected from a reference pathway through KEGG orthologs, so not all of it need apply to this organism.
Only part of this genome's gene assignments is listed here.
Class: Metabolism > Lipid metabolism

Reactions
  Lactosylceramide => Glucosylceramide. Lactosylceramide + H2O <=> Glucosylceramide + D-Galactose (R03355, EC 3.2.1.23). Catalysed by beta-galactosidase: bgaS (OF820_04105).
